# NOD-like receptor signaling pathway - Monodelphis domestica (gray short-tailed opossum)
KEGG pathway mdo04621
Organism: Monodelphis domestica (gray short-tailed opossum) (Eukaryotes > Animals > Mammals > Didelphimorphia)
Projected from a reference pathway through KEGG orthologs, so not all of it need apply to this organism.
Class: Organismal Systems > Immune system

Specific families of pattern recognition receptors are responsible for detecting various pathogens and generating innate immune responses. The intracellular NOD-like receptor (NLR) family contains more than 20 members in mammals and plays a pivotal role in the recognition of intracellular ligands. NOD1 and NOD2, two prototypic NLRs, sense the cytosolic presence of the bacterial peptidoglycan fragments that escaped from endosomal compartments, driving the activation of NF-{kappa}B and MAPK, cytokine production and apoptosis. On the other hand, a different set of NLRs induces caspase-1 activation through the assembly of multiprotein complexes called inflammasomes. The activated of caspase-1 regulates maturation of the pro-inflammatory cytokines IL-1B, IL-18 and drives pyroptosis.

## Interactions and regulation (reference wiring, genes placed by orthology)
- SUGT1 activates NOD1.
- NOD1 activates ATG16L1 and RIPK2.
- ATG16L1 binds ATG5 and ATG12.
- ATG16L1 activates GABARAPL2 group (GABARAPL2, GABARAP, GABARAPL1, MAP1LC3B, MAP1LC3C, MAP1LC3A, 100010204 [GABARAP]).
- ATG12 activates GABARAPL2 group.
- ATG5 binds ATG12.
- ATG5 activates GABARAPL2 group.
- RIPK2 activates IKBKG.
- IKBKG binds CHUK/IKBKB.
- CHUK/IKBKB phosphorylates NFKBIA/NFKBIB.
- NFKBIA/NFKBIB dissociates from NFKB1/RELA.
- NFKB1/RELA activates IL1B, 103102395 [IL18]/103101367 [IL18]/103101192 [IL18], IL6, TNF, IL8, CXCL1, 103093665 [CCL2], CCL5 and 100023883 [CAMP] group (100023883 [CAMP], 100620004 [CAMP], 100617650 [CAMP], 103103724 [CAMP], 103104080 [CAMP], 103104254 [CAMP], 100617165 [CAMP], 103106845 [CAMP], 103092095 [CAMP]).
- RIPK2 activates TAB1/TAB2/TAB3 and TRAF3.
- TRAF3 activates IKBKE.
- IKBKE binds TANK.
- IKBKE activates IRF3 by phosphorylation.
- IRF3 activates IFN7 group (IFN7, IFN3, IFN4, IFN2, IFNB1, 100021419 [IFNA], 100021467 [IFNA], 100021368 [IFNA]).
- TAB1/TAB2/TAB3 binds MAP3K7.
- MAP3K7 activates CHUK/IKBKB, MAPK1/MAPK3, MAPK9/MAPK10 and MAPK12 group (MAPK12, MAPK11, MAPK14, MAPK13) by phosphorylation.
- MAPK1/MAPK3 activates JUN by phosphorylation.
- JUN activates IL1B, 103102395 [IL18]/103101367 [IL18]/103101192 [IL18], IL6, TNF, IL8, CXCL1, 103093665 [CCL2], CCL5 and 100023883 [CAMP] group.
- MAPK12 group activates JUN by phosphorylation.
- MAPK9/MAPK10 activates JUN by phosphorylation.
- SHARPIN/RBCK1/RNF31 activates RIPK2 by ubiquitination.
- XIAP activates RIPK2 by ubiquitination.
- BIRC2/100010741 [BIRC2_3] activates RIPK2 by ubiquitination.
- CARD6 activates RIPK2.
- TRIP6 activates RIPK2.
- CARD9 activates RIPK2.
- TRAF2/TRAF5/TRAF6 activates RIPK2.
- TNFAIP3 activates RIPK2.
- NOD2 activates MAVS.
- MAVS activates TRAF3.
- ERBIN inhibits NOD2.
- NOD2 activates RIPK2, ATG12, ATG5 and ATG16L1.
- NLRX1 inhibits MAVS.
- ATP activates P2RX7/100020874 [P2RX7].
- BCL2 inhibits NLRP1.
- NLRP1 binds 100016983 [PYCARD].
- 100016983 [PYCARD] activates 100032596 [CASP1]/100032610 [CASP1]/100032592 [CASP1].
- BCL2L1 inhibits NLRP1.
- NOD2 activates NLRP1.
- IRF9 binds STAT1.
- Calcium cation activates CASR/GPRC6A.
- CASR/GPRC6A activates PLCB4 group (PLCB4, PLCB1, PLCB2, PLCB3).
- PLCB4 group activates D-myo-Inositol 1,4,5-trisphosphate.
- D-myo-Inositol 1,4,5-trisphosphate activates ITPR1/ITPR2/ITPR3.
- ITPR1/ITPR2/ITPR3 activates Calcium cation.
- RNASEL activates DHX33.
- DHX33 binds MAVS.
- MAVS binds MFN1/MFN2.
- CASP18/CASP8 activates 100032596 [CASP1]/100032610 [CASP1]/100032592 [CASP1].
- CASP18/CASP8 binds FADD.
- 100032606 [CASP12]/100032604 [CASP12] inhibits 100032596 [CASP1]/100032610 [CASP1]/100032592 [CASP1].
- 100032600 [CASP4] activates GSDMD.
- TLR4 activates TICAM1.
- TICAM1 activates IRF3.
- IFN7 group activates IFNAR2.
- IFNAR2 activates JAK1 and TYK2.
- JAK1 binds TYK2.
- JAK1 activates STAT1.
- NAMPT activates CYBB.
- CYBB binds CYBA.
- L-Homocysteine activates CYBB.
- RIPK1 activates DNM1L/100022725 [DNM1L].
- TXNIP binds TXN2.
- SUGT1 binds HSP90AA1/HSP90AB1.
- 100016983 [PYCARD] binds 100032596 [CASP1]/100032610 [CASP1]/100032592 [CASP1].
- MEFV binds PSTPIP1.
- MEFV inhibits 100016983 [PYCARD].
- IRAK4 binds TRAF6.
- IRAK4 activates IKBKG.
- NFKBIA/NFKBIB activates NFKB1/RELA by dissociation.
- TRAF6 binds IKBKG.
- NLRP12 binds 100016983 [PYCARD].
- 100032596 [CASP1]/100032610 [CASP1]/100032592 [CASP1] activates IL1B, 103102395 [IL18]/103101367 [IL18]/103101192 [IL18] and GSDMD.
- NLRP12 inhibits NFKB1/RELA.
- RHOA activates PKN1/PKN2.
- TP53BP1 inhibits IFI16.
- IFI16 binds 100016983 [PYCARD].
- NFKB1/RELA activates IFN7 group.
- The complex of PKN1/PKN2 + YWHAE inhibits MEFV by phosphorylation.
- MEFV binds 100016983 [PYCARD].
- PSTPIP1 activates MEFV.

## Genes
- NOD1 (100032532): nucleotide binding oligomerization domain containing 1 [K08727]
- RIPK2 (100029371): receptor interacting serine/threonine kinase 2 [K08846; EC 2.7.11.1]
- IKBKG (100022918): inhibitor of nuclear factor kappa [K07210]
- CHUK (100027952): conserved helix-loop-helix ubiquitous kinase [K04467; EC 2.7.11.10]
- IKBKB (100033031): inhibitor of nuclear factor kappa [K07209; EC 2.7.11.10]
- NFKBIB (100013691): NFKB inhibitor beta [K02581]
- NFKBIA (100011769): NFKB inhibitor alpha [K04734]
- NFKB1 (100014446): nuclear factor kappa [K02580]
- RELA (100030053): RELA proto-oncogene, NF-kB subunit [K04735]
- IL1B (100026024): interleukin 1 beta [K04519]
- 103102395: interleukin 18 [K05482]
- 103101367: interleukin 18 [K05482]
- 103101192: interleukin 18 [K05482]
- IL6 (103104339): interleukin 6 [K05405]
- TNF (100023069): tumor necrosis factor [K03156]
- IL8 (100023722): interleukin-8 [K10030]
- CXCL1 (100023783): growth-regulated alpha protein [K05505]
- 103093665: C-C motif chemokine 2-like [K14624]
- CCL5 (100021011): C-C motif chemokine ligand 5 [K12499]
- 100023883: protegrin-2-like [K13916]
- 100620004: cathelicidin-6-like [K13916]
- 100617650: cathelicidin-6-like [K13916]
- 103103724: cathelicidin-2-like [K13916]
- 103104080: cathelicidin-related peptide batroxicidin-like [K13916]
- 103104254: antimicrobial protein CAP18-like [K13916]
- 100617165: cathelicidin-4-like [K13916]
- 103106845: antibacterial peptide PMAP-36-like [K13916]
- 103092095: antibacterial peptide PMAP-36-like [K13916]
- DEFA6 (100619794): defensin alpha 6 [K05230]
- 100032666: beta-defensin 103A-like [K23126]
- NOD2 (100018299): nucleotide binding oligomerization domain containing 2 [K10165]
- MAP3K7 (100019975): mitogen-activated protein kinase kinase kinase 7 [K04427; EC 2.7.11.25]
- TAB1 (100012432): TGF-beta activated kinase 1 (MAP3K7) binding protein 1 [K04403]
- TAB2 (100026855): TGF-beta activated kinase 1/MAP3K7 binding protein 2 [K04404]
- TAB3 (100018532): TGF-beta activated kinase 1/MAP3K7 binding protein 3 [K12793]
- MAPK1 (100028096): mitogen-activated protein kinase 1 [K04371; EC 2.7.11.24]
- MAPK3 (100012916): mitogen-activated protein kinase 3 [K04371; EC 2.7.11.24]
- MAPK9 (100028089): mitogen-activated protein kinase 9 [K04440; EC 2.7.11.24]
- MAPK10 (100618895): mitogen-activated protein kinase 10 [K04440; EC 2.7.11.24]
- MAPK12 (100010279): mitogen-activated protein kinase 12 [K04441; EC 2.7.11.24]
- MAPK11 (100010891): mitogen-activated protein kinase 11 [K04441; EC 2.7.11.24]
- MAPK14 (100026324): mitogen-activated protein kinase 14 [K04441; EC 2.7.11.24]
- MAPK13 (100028821): mitogen-activated protein kinase 13 [K04441; EC 2.7.11.24]
- JUN (100018774): Jun proto-oncogene, AP-1 transcription factor subunit [K04448]
- ATG16L1 (100021305): autophagy related 16 like 1 [K17890]
- ATG5 (100021270): autophagy related 5 [K08339]
- ATG12 (100029238): autophagy related 12 [K08336]
- GABARAPL2 (100029139): GABA type [K08341]
- GABARAP (100016545): GABA type [K08341]
- 100010204: gamma-aminobutyric acid receptor-associated protein-like 1 [K08341]
- GABARAPL1 (100019121): GABA type [K08341]
- MAP1LC3B (100018370): microtubule associated protein 1 light chain 3 beta [K10435]
- MAP1LC3C (100027672): microtubule associated protein 1 light chain 3 gamma [K10435]
- MAP1LC3A (100028493): microtubule associated protein 1 light chain 3 alpha [K10435]
- SUGT1 (100013988): SGT1 homolog, MIS12 kinetochore complex assembly cochaperone [K12795]
- SHARPIN (100017663): SHANK associated RH domain interactor [K20894]
- RBCK1 (100011102): RANBP2-type and C3HC4-type zinc finger containing 1 [K10630; EC 2.3.2.31]
- RNF31 (100030741): ring finger protein 31 [K11974; EC 2.3.2.31]
- XIAP (100016651): X-linked inhibitor of apoptosis [K04725; EC 2.3.2.27]
- CARD6 (100018349): caspase recruitment domain family member 6 [K12797]
- TRIP6 (100018084): thyroid hormone receptor interactor 6 [K12792]
- ERBIN (100019097): erbb2 interacting protein [K12796]
- BIRC2 (100010782): baculoviral IAP repeat-containing protein 2 [K16060]
- 100010741: baculoviral IAP repeat-containing protein 2-like [K16060]
- TRAF2 (100017243): TNF receptor associated factor 2 [K03173; EC 2.3.2.27]
- TRAF5 (100022268): TNF receptor associated factor 5 [K09849]
- TRAF6 (100010055): TNF receptor associated factor 6 [K03175; EC 2.3.2.27]
- CARD9 (100020522): caspase recruitment domain family member 9 [K12794]
- TNFAIP3 (100025842): TNF alpha induced protein 3 [K11859; EC 3.4.19.12]
- MAVS (103094760): mitochondrial antiviral signaling protein [K12648]
- TRAF3 (100017361): TNF receptor associated factor 3 [K03174]
- IKBKE (100019578): inhibitor of nuclear factor kappa B kinase subunit epsilon [K07211; EC 2.7.11.10]
- TANK (100022154): TRAF family member associated NFKB activator [K12650]
- IRF3 (100030239): interferon regulatory factor 3 [K05411]
- IFN7 (100021311): type I interferon 7 [K05414]
- 100021419: interferon tau-2-like [K05414]
- 100021467: interferon alpha-16-like [K05414]
- IFN3 (100021290): type I interferon 3 [K05414]
- IFN4 (100021340): type I interferon 4 [K05414]
- 100021368: interferon tau-2-like [K05414]
- IFN2 (100021487): type I interferon 2 [K05414]
- IFNB1 (100021258): interferon beta [K05415]
- NLRX1 (100031223): NLR family member X1 [K12653]
- ANTXR2 (100018511): anthrax toxin receptor 2 [K20909]
- ANTXRL (100018714): anthrax toxin receptor-like [K20909]
- ANTXR1 (100032754): anthrax toxin receptor 1 [K20909]
- NLRP1 (103095197): NLR family pyrin domain containing 1 [K12798]
- 100016983: apoptosis-associated speck-like protein containing a CARD [K12799]
- 100032596: caspase-1-like [K01370; EC 3.4.22.36]
- 100032610: caspase-1-like [K01370; EC 3.4.22.36]
- 100032592: caspase-1-like [K01370; EC 3.4.22.36]
- BCL2 (100016570): BCL2, apoptosis regulator [K02161]
- BCL2L1 (100010654): BCL2 like 1 [K04570]
- CTSB (100032681): cathepsin B [K01363; EC 3.4.22.1]
- PANX1 (100014304): pannexin 1 [K03443]
- 100020874: P2X purinoceptor 7-like [K05220]
- P2RX7 (100020934): P2X purinoceptor 7 [K05220]
- TRPM2 (100618566): transient receptor potential cation channel subfamily M member 2 [K04977; EC 3.6.1.13]
- TRPM7 (100031256): transient receptor potential cation channel subfamily M member 7 [K04982; EC 2.7.11.1]
- TRPV2 (100617606): transient receptor potential cation channel subfamily V member 2 [K04971]
- CASR (100018274): calcium sensing receptor [K04612]
- GPRC6A (100029974): G protein-coupled receptor class C group 6 member A [K04622]
- PLCB4 (100033281): phospholipase [K05858; EC 3.1.4.11]
- PLCB1 (100031660): phospholipase [K05858; EC 3.1.4.11]
- PLCB2 (100031869): phospholipase [K05858; EC 3.1.4.11]
- PLCB3 (100031263): phospholipase [K05858; EC 3.1.4.11]
- ITPR1 (100013305): inositol 1,4,5-trisphosphate receptor type 1 [K04958]
- ITPR2 (100010212): inositol 1,4,5-trisphosphate receptor type 2 [K04959]
- ITPR3 (100025596): inositol 1,4,5-trisphosphate receptor type 3 [K04960]
- VDAC1 (100014869): voltage dependent anion channel 1 [K05862]
- VDAC2 (100012461): voltage dependent anion channel 2 [K15040]
- VDAC3 (100030164): voltage dependent anion channel 3 [K15041]
- MCU (100010373): mitochondrial calcium uniporter [K20858]
- OAS1 (100028903): 2'-5'-oligoadenylate synthase 1 [K14216; EC 2.7.7.84]
- OAS3 (100028774): 2'-5'-oligoadenylate synthase 3 [K14216; EC 2.7.7.84]
- 100028841: 2'-5'-oligoadenylate synthase 1-like [K14216; EC 2.7.7.84]
- RNASEL (100023689): ribonuclease L [K01165]
- DHX33 (100022751): DEAH-box helicase 33 [K17820; EC 5.6.2.6]
- MFN1 (100013460): mitofusin 1 [K21356; EC 3.6.5.-]
- MFN2 (100013425): mitofusin 2 [K06030; EC 3.6.5.-]
- RIPK1 (100028597): receptor interacting serine/threonine kinase 1 [K02861; EC 2.7.11.1]
- 100022725: dynamin-1-like protein [K17065; EC 3.6.5.5]
- DNM1L (100012742): dynamin 1 like [K17065; EC 3.6.5.5]
- NAMPT (100019192): nicotinamide phosphoribosyltransferase [K03462; EC 2.4.2.12]
- CYBB (100017914): cytochrome b-245 heavy chain [K21421; EC 1.-.-.-]
- CYBA (100026086): uncharacterized LOC100026086 [K08009]
- TXNIP (100013163): thioredoxin interacting protein [K20910]
- TXN2 (100024935): thioredoxin 2 [K03671]
- NEK7 (100026840): NIMA related kinase 7 [K20876; EC 2.7.11.34]
- BRCC3 (100014766): BRCA1/BRCA2-containing complex subunit 3 [K11864; EC 3.4.19.-]
- 100010162: lys-63-specific deubiquitinase BRCC36 [K11864; EC 3.4.19.-]
- HSP90AA1 (100017761): heat shock protein 90 alpha family class [K04079]
- HSP90AB1 (100013102): heat shock protein 90 alpha family class [K04079]
- GPSM3 (100024159): G-protein signaling modulator 3 [K15838]
- MEFV (100017024): MEFV, pyrin innate immunity regulator [K12803]
- PSTPIP1 (100025253): proline-serine-threonine phosphatase interacting protein 1 [K12804]
- CASP18 (100017025): caspase-18 [K04398; EC 3.4.22.61]
- CASP8 (100617599): caspase-8 [K04398; EC 3.4.22.61]
- FADD (100031941): Fas associated via death domain [K02373]
- 100032606: caspase-13-like [K04741; EC 3.4.22.-]
- 100032604: caspase-12-like [K04741; EC 3.4.22.-]
- NLRP12 (100018825): NLR family pyrin domain containing 12 [K20865]
- PRKCD (100030722): protein kinase C delta [K06068; EC 2.7.11.13]
- IFI16 (103096087): interferon-inducible protein AIM2 [K12966]
- TP53BP1 (100011435): tumor protein p53 binding protein 1 [K20915]
- RHOA (100021110): ras homolog family member [K04513]
- PKN1 (100026472): protein kinase N1 [K06071; EC 2.7.11.13]
- PKN2 (100027775): protein kinase N2 [K23691; EC 2.7.11.13]
- YWHAE (100012276): tyrosine 3-monooxygenase/tryptophan 5-monooxygenase activation protein epsilon [K06630]
- GBP1 (100027633): guanylate-binding protein 1-like [K20899]
- 100027621: guanylate-binding protein 1-like [K20899]
- 100027544: guanylate-binding protein 1-like [K20899]
- GBP7 (100027586): guanylate-binding protein 7 [K20899]
- 100032600: caspase-13-like [K04394; EC 3.4.22.57, 3.4.22.64]
- GSDMD (103101815): gasdermin D [K20917]
- IFNAR2 (103092556): interferon alpha and beta receptor subunit 2 [K05131]
- JAK1 (100031307): Janus kinase 1 [K11217; EC 2.7.10.2]
- TYK2 (100012931): tyrosine kinase 2 [K11219; EC 2.7.10.2]
- STAT1 (100028917): signal transducer and activator of transcription 1 [K11220]
- IRF9 (100030758): interferon regulatory factor 9 [K04693]
- TLR4 (100014467): toll like receptor 4 [K10160]
- TICAM1 (100023610): toll like receptor adaptor molecule 1 [K05842]
- IRAK4 (100019202): interleukin 1 receptor associated kinase 4 [K04733; EC 2.7.11.1]
- STING1 (100025682): transmembrane protein 173 [K12654]

## Compounds on the reference map, across all species
ATP; Calcium cation; L-Homocysteine; Potassium cation; Nitric oxide; D-myo-Inositol 1,4,5-trisphosphate

## Related pathways
- MAPK signaling pathway; NF-kappa B signaling pathway; Autophagy - animal; Toll-like receptor signaling pathway
